Flavonoid biosynthesis

Organism: Olea europaea var. sylvestris
Source: Plant Reactome R-OES-1119531; GO: flavonoid biosynthetic process (GO:0009813)

Inferred computationally, by protein orthology, from the curated rice pathway; names of forms and residue numbers follow that pathway's proteins.

Parent pathway: Secondary metabolism

Steps:

Reaction 1: Naringenin 3-dioxygenase
naringenin + O2 + 2OG => CO2 + SUCCA + dihydrokaempferol
Compartment: cytosol
Enzyme or catalyst: Homologues of naringenin,2-oxoglutarate 3-dioxygenase (LOC_OS04G56700.1), flavanone 3-dioxygenase activity (EC 1.14.11.9)
Where:
  naringenin = (S)-naringenin
  2OG = 2-oxoglutarate(2-)
  SUCCA = succinate(2-)
  Homologues of naringenin,2-oxoglutarate 3-dioxygenase (LOC_OS04G56700.1) = any of OE9A005638, OE9A048352

Members (2): OE9A005638, OE9A048352